Pathway: Efferocytosis - Octadecabacter arcticus
KEGG pathway oar04148
Organism: Octadecabacter arcticus (Prokaryotes > Bacteria > Alphaproteobacteria > Octadecabacter)
Projected from a reference pathway through KEGG orthologs, so not all of it need apply to this organism.
Class: Cellular Processes > Transport and catabolism

## Genes
petA (OA238_c47210): ubiquinol-cytochrome c reductase iron-sulfur subunit PetA [K00411; EC 7.1.1.8]
arcA (OA238_c21320): arginase ArcA [K01476; EC 3.5.3.1]
OA238_c25400: putative lysine/ornithine decarboxylase [K01581; EC 4.1.1.17]
